KBase model GCF_001488575.1: Pentose phosphate pathway
Organism: Halobacterium hubeiense
15 reactions and 12 genes.
The model file names no subsystems; reactions are grouped by the subsystem or pathway that their identifiers have in BiGG, VMH, KEGG or MetaCyc, so a group may be only a fragment of its pathway.

reaction | equation | compartment | EC | gene rule | PMID
rxn01121_c0: D-gluconate hydro-lyase (2-dehydro-3-deoxy-D-gluconate-forming) | GLCN → H2O + 2-keto-3-deoxygluconate | cytosol | 4.2.1.140, 4.2.1.39 | HHUB_RS13295 and HHUB_RS02595 and dgoD [HHUB_RS08230] and HHUB_RS13350 | -
rxn01123_c0: ATP:2-dehydro-3-deoxy-D-gluconate 6-phosphotransferase | ATP + 2-keto-3-deoxygluconate ⇌ ADP + H+ + 2-Keto-3-deoxy-6-phosphogluconate | cytosol | 2.7.1.178, 2.7.1.45 | kdgK1 [HHUB_RS01610] | -
rxn03884_c0: 2-dehydro-3-deoxy-D-gluconate-6-phosphate D-glyceraldehyde-3-phosphate-lyase | 2-Keto-3-deoxy-6-phosphogluconate ⇌ Pyruvate + Glyceraldehyde3-phosphate | cytosol | 4.1.2.-, 4.1.2.14 | HHUB_RS02590 | -
rxn00784_c0: 2-deoxy-D-ribose-5-phosphate acetaldehyde-lyase (D-glyceraldehyde-3-phosphate-forming) | deoxyribose-5-phosphate ⇌ Acetaldehyde + Glyceraldehyde3-phosphate | cytosol | 4.1.2.4 | deoC [HHUB_RS10555] | -
rxn01200_c0: Sedoheptulose-7-phosphate:D-glyceraldehyde-3-phosphate glycolaldehyde transferase | Glyceraldehyde3-phosphate + Sedoheptulose7-phosphate → ribose-5-phosphate + D-Xylulose5-phosphate | cytosol | 2.2.1.1 | - | -
rxn00777_c0: D-ribose-5-phosphate aldose-ketose-isomerase | ribose-5-phosphate ⇌ D-Ribulose5-phosphate | cytosol | 5.3.1.6 | rpiA [HHUB_RS12775] | -
rxn00772_c0: ATP:D-ribose 5-phosphotransferase | ATP + D-Ribose ⇌ ADP + H+ + ribose-5-phosphate | cytosol | 2.7.1.15 | HHUB_RS10530 | -
rxn00770_c0: ATP:D-ribose-5-phosphate diphosphotransferase | ATP + ribose-5-phosphate ⇌ AMP + H+ + PRPP | cytosol | 2.7.6.1 | HHUB_RS11925 | -
rxn01116_c0: D-Ribulose-5-phosphate 3-epimerase | D-Xylulose5-phosphate → D-Ribulose5-phosphate | cytosol | 5.1.3.1 | - | -
rxn01108_c0: beta-D-Glucose:NAD+ 1-oxoreductase | NAD + beta-D-Glucose ⇌ NADH + H+ + Gluconolactone | cytosol | 1.1.1.118, 1.1.1.47 | HHUB_RS02575 | -
rxn01109_c0: beta-D-Glucose:NADP+ 1-oxoreductase | NADP + beta-D-Glucose ⇌ NADPH + H+ + Gluconolactone | cytosol | 1.1.1.119, 1.1.1.47 | HHUB_RS02575 | -
rxn01987_c0: Deoxyribokinase | ADP + H+ + deoxyribose-5-phosphate ⇌ ATP + Thyminose | cytosol | 2.7.1.15 | HHUB_RS10530 | -
rxn01115_c0: 6-Phospho-D-gluconate:NADP+ 2-oxidoreductase (decarboxylating) | NADP + 6-Phospho-D-gluconate → NADPH + CO2 + D-Ribulose5-phosphate | cytosol | 1.1.1.351, 1.1.1.44 | HHUB_RS00425 | -
rxn03643_c0: D-arabino-hex-3-ulose-6-phosphate formaldehyde-lyase (D-ribulose-5-phosphate-forming) | D-arabino-6-Phospho-hex-3-ulose → Formaldehyde + D-Ribulose5-phosphate | cytosol | 4.1.2.43 | - | -
rxn01333_c0: sedoheptulose-7-phosphate:D-glyceraldehyde-3-phosphate glyceronetransferase | D-fructose-6-phosphate + D-Erythrose4-phosphate → Glyceraldehyde3-phosphate + Sedoheptulose7-phosphate | cytosol | 2.2.1.2 | - | -